Benzoate degradation - Erwinia tracheiphila
KEGG pathway etp00362
Organism: Erwinia tracheiphila (Prokaryotes > Bacteria > Enterobacteria > Erwinia)
The steps and any description are KEGG's general ones. This genome's genes are matched to them by orthology.
Only part of this genome's gene assignments is listed here.
Class: Metabolism > Xenobiotics biodegradation and metabolism

Reactions
2-Hydroxymuconate <=> gamma-Oxalocrotonate (R03966, EC 5.3.2.6). Catalysed by 4-oxalocrotonate tautomerase: LU633_16200.
